Chloroalkane and chloroalkene degradation - Candidatus Arsenophonus nilaparvatae HZAU 001
KEGG pathway aniv00625
Organism: Candidatus Arsenophonus nilaparvatae HZAU 001
Genes are placed on KEGG's reference pathway by orthology. The organism may not use every step.
Only part of this genome's gene assignments is listed here.
Class: Metabolism > Xenobiotics biodegradation and metabolism

## Reactions
* trans-3-Chloro-2-propene-1-ol => trans-3-Chloroallyl aldehyde. trans-3-Chloro-2-propene-1-ol + NAD+ <=> trans-3-Chloroallyl aldehyde + NADH + H+ (R05233, EC 1.1.1.1). Catalysed by acetaldehyde dehydrogenase / alcohol dehydrogenase: adhE (WH390_06550).
* cis-3-Chloro-2-propene-1-ol => cis-3-Chloroallyl aldehyde. cis-3-Chloro-2-propene-1-ol + NAD+ <=> cis-3-Chloroallyl aldehyde + NADH + H+ (R05234, EC 1.1.1.1). Catalysed by acetaldehyde dehydrogenase / alcohol dehydrogenase: adhE.
